DTTP biosynthesis in Halorubrum sodomense

Class: Pyrimidine metabolism. Proteins placed by automatic annotation (unreviewed entries).

Member: thymidylate synthase (EC 2.1.1.45). Genes: thyA (SAMN04487937_0860, A0A1I6FM44)
  dUMP + (6R)-5,10-methylene-5,6,7,8-tetrahydrofolate = 7,8-dihydrofolate + dTMP [RHEA:12104]
